N-acetylneuraminate degradation in Prochlorococcus marinus str. MIT 9313

Class: Amino-sugar metabolism. Proteins placed by automatic annotation (unreviewed entries).

Sub-pathway: D-fructose 6-phosphate from N-acetylneuraminate
Step 3 of 5: N-acylglucosamine-6-phosphate 2-epimerase (EC 5.1.3.9). Genes: PMT_1335 (Q7V642)
  an N-acyl-D-glucosamine 6-phosphate = an N-acyl-D-mannosamine 6-phosphate [RHEA:23932]
